Organism: Octadecabacter arcticus 238. Proteins placed by automatic annotation (unreviewed entries).

Member: 4-hydroxybenzoate polyprenyltransferase (EC 2.5.1.39). Genes: ubiA (OA238_c37510, M9RV15)
  all-trans-octaprenyl diphosphate + 4-hydroxybenzoate = 4-hydroxy-3-(all-trans-octaprenyl)benzoate + diphosphate [RHEA:27782]
Member: 2-methoxy-6-polyprenyl-1,4-benzoquinol methylase (EC 2.1.1.201); demethylmenaquinone methyltransferase (EC 2.1.1.163). Genes: ubiE (OA238_c48650, M9RSG6)
  a 2-methoxy-6-(all-trans-polyprenyl)benzene-1,4-diol + S-adenosyl-L-methionine = a 5-methoxy-2-methyl-3-(all-trans-polyprenyl)benzene-1,4-diol + S-adenosyl-L-homocysteine + H(+) [RHEA:28286]
  a 2-demethylmenaquinol + S-adenosyl-L-methionine = a menaquinol + S-adenosyl-L-homocysteine + H(+) [RHEA:42640]
Member: 3-demethylubiquinol 3-O-methyltransferase (EC 2.1.1.64); 2-polyprenyl-6-hydroxyphenol methylase (EC 2.1.1.222). Genes: ubiG2 (OA238_c44630, M9RQ82)
  a 3-demethylubiquinol + S-adenosyl-L-methionine = a ubiquinol + S-adenosyl-L-homocysteine + H(+) [RHEA:44380]
  a 3-(all-trans-polyprenyl)benzene-1,2-diol + S-adenosyl-L-methionine = a 2-methoxy-6-(all-trans-polyprenyl)phenol + S-adenosyl-L-homocysteine + H(+) [RHEA:31411]
Other members. Genes: OA238_c06190 (M9RM21), OA238_c41070 (M9RN65), ubiB (OA238_c48640, M9RR80)

Pathway: ubiquinone biosynthesis (cofactor biosynthesis) in Octadecabacter arcticus 238.
